L-histidine degradation into L-glutamate in Micromonospora narathiwatensis

Class: Amino-acid degradation. Proteins placed by automatic annotation (unreviewed entries).

Sub-pathway: N-formimidoyl-L-glutamate from L-histidine
Step 1 of 3: histidine ammonia-lyase (EC 4.3.1.3). Genes: GA0070621_5906 (A0A1A9AG37)
  L-histidine = trans-urocanate + NH4(+) [RHEA:21232]
Step 2 of 3: urocanate hydratase (EC 4.2.1.49). Genes: hutU (GA0070621_5910, A0A1A9AF13)
  4-imidazolone-5-propanoate = trans-urocanate + H2O [RHEA:13101]
Step 3 of 3: imidazolonepropionase (EC 3.5.2.7). Genes: hutI (GA0070621_5907, A0A1A9AG75)
  4-imidazolone-5-propanoate + H2O = N-formimidoyl-L-glutamate [RHEA:23660]
